Regulon: LOC103320597 targets
Species: Prunus mume
Database: PlantRegMap
Method: promoter scan with the factor's binding motif, no further support

Genes with the motif in their promoter (606):
CBF, ETR1, LOC103318552, LOC103318582, LOC103318622, LOC103318627, LOC103318631, LOC103318641, LOC103318696, LOC103318730, LOC103318812, LOC103318848, LOC103318852, LOC103318928, LOC103319084, LOC103319166, LOC103319169, LOC103319187, LOC103319287, LOC103319340, LOC103319342, LOC103319344, LOC103319399, LOC103319418, LOC103319478,
LOC103319483, LOC103319518, LOC103319546, LOC103319547, LOC103319563, LOC103319596, LOC103319607, LOC103319775, LOC103319785, LOC103319860, LOC103319872, LOC103320003, LOC103320062, LOC103320116, LOC103320146, LOC103320182, LOC103320192, LOC103320280, LOC103320285, LOC103320302, LOC103320316, LOC103320319, LOC103320409, LOC103320451, LOC103320471,
LOC103320576, LOC103320637, LOC103320680, LOC103320733, LOC103320756, LOC103320815, LOC103320868, LOC103320887, LOC103320913, LOC103320914, LOC103320929, LOC103320995, LOC103320996, LOC103321125, LOC103321173, LOC103321194, LOC103321227, LOC103321230, LOC103321343, LOC103321418, LOC103321482, LOC103321530, LOC103321584, LOC103321614, LOC103321699,
LOC103321766, LOC103321800, LOC103321843, LOC103321861, LOC103322005, LOC103322022, LOC103322160, LOC103322164, LOC103322166, LOC103322228, LOC103322356, LOC103322357, LOC103322382, LOC103322418, LOC103322429, LOC103322469, LOC103322524, LOC103322558, LOC103322570, LOC103322575, LOC103322577, LOC103322615, LOC103322714, LOC103322772, LOC103322796,
LOC103322834, LOC103322844, LOC103322945, LOC103323069, LOC103323114, LOC103323206, LOC103323209, LOC103323228, LOC103323278, LOC103323279, LOC103323315, LOC103323319, LOC103323444, LOC103323445, LOC103323498, LOC103323541, LOC103323542, LOC103323621, LOC103323648, LOC103323683, LOC103323823, LOC103323824, LOC103323827, LOC103323912, LOC103324008,
LOC103324012, LOC103324016, LOC103324091, LOC103324123, LOC103324144, LOC103324158, LOC103324261, LOC103324271, LOC103324331, LOC103324369, LOC103324441, LOC103324443, LOC103324454, LOC103324458, LOC103324519, LOC103324521, LOC103324569, LOC103324780, LOC103324808, LOC103324826, LOC103324854, LOC103324923, LOC103324946, LOC103325059, LOC103325075,
LOC103325102, LOC103325192, LOC103325199, LOC103325280, LOC103325343, LOC103325453, LOC103325456, LOC103325545, LOC103325546, LOC103325609, LOC103325649, LOC103325663, LOC103325719, LOC103325766, LOC103325772, LOC103325813, LOC103325816, LOC103325864, LOC103325866, LOC103325867, LOC103325893, LOC103325926, LOC103325963, LOC103326012, LOC103326050,
LOC103326078, LOC103326118, LOC103326119, LOC103326156, LOC103326171, LOC103326258, LOC103326298, LOC103326356, LOC103326381, LOC103326437, LOC103326602, LOC103326613, LOC103326620, LOC103326643, LOC103326681, LOC103326760, LOC103326897, LOC103326946, LOC103326974, LOC103326975, LOC103327001, LOC103327033, LOC103327186, LOC103327226, LOC103327244,
LOC103327378, LOC103327417, LOC103327464, LOC103327488, LOC103327568, LOC103327606, LOC103327645, LOC103327687, LOC103327746, LOC103327809, LOC103327812, LOC103327898, LOC103327914, LOC103327948, LOC103327970, LOC103327997, LOC103328051, LOC103328073, LOC103328112, LOC103328139, LOC103328150, LOC103328233, LOC103328238, LOC103328265, LOC103328268,
LOC103328329, LOC103328378, LOC103328551, LOC103328583, LOC103328602, LOC103328627, LOC103328716, LOC103328924, LOC103328987, LOC103329015, LOC103329088, LOC103329097, LOC103329200, LOC103329232, LOC103329251, LOC103329268, LOC103329291, LOC103329295, LOC103329362, LOC103329459, LOC103329461, LOC103329534, LOC103329562, LOC103329661, LOC103329682,
LOC103329824, LOC103329987, LOC103329996, LOC103330008, LOC103330033, LOC103330130, LOC103330131, LOC103330207, LOC103330233, LOC103330342, LOC103330452, LOC103330524, LOC103330594, LOC103330622, LOC103330673, LOC103330711, LOC103330716, LOC103330749, LOC103330959, LOC103330994, LOC103331011, LOC103331015, LOC103331017, LOC103331025, LOC103331068,
LOC103331117, LOC103331126, LOC103331143, LOC103331184, LOC103331232, LOC103331244, LOC103331245, LOC103331297, LOC103331299, LOC103331318, LOC103331322, LOC103331330, LOC103331347, LOC103331363, LOC103331392, LOC103331410, LOC103331438, LOC103331603, LOC103331627, LOC103331629, LOC103331704, LOC103331728, LOC103331753, LOC103331769, LOC103331775,
LOC103331840, LOC103331919, LOC103332030, LOC103332033, LOC103332173, LOC103332174, LOC103332178, LOC103332319, LOC103332336, LOC103332346, LOC103332478, LOC103332547, LOC103332568, LOC103332580, LOC103332596, LOC103332650, LOC103332664, LOC103332726, LOC103332764, LOC103332789, LOC103332843, LOC103332872, LOC103332889, LOC103332895, LOC103332955,
LOC103332963, LOC103332966, LOC103332991, LOC103333006, LOC103333018, LOC103333077, LOC103333133, LOC103333139, LOC103333174, LOC103333175, LOC103333203, LOC103333226, LOC103333252, LOC103333313, LOC103333334, LOC103333374, LOC103333389, LOC103333393, LOC103333411, LOC103333457, LOC103333458, LOC103333461, LOC103333464, LOC103333581, LOC103333645,
LOC103333657, LOC103333679, LOC103333735, LOC103333746, LOC103333785, LOC103333786, LOC103333862, LOC103333921, LOC103333925, LOC103333977, LOC103334155, LOC103334165, LOC103334197, LOC103334298, LOC103334379, LOC103334395, LOC103334405, LOC103334432, LOC103334440, LOC103334461, LOC103334496, LOC103334632, LOC103334647, LOC103334668, LOC103334729,
LOC103334804, LOC103335073, LOC103335086, LOC103335100, LOC103335123, LOC103335161, LOC103335279, LOC103335354, LOC103335384, LOC103335443, LOC103335613, LOC103335685, LOC103335770, LOC103335785, LOC103335829, LOC103335898, LOC103335919, LOC103335935, LOC103335994, LOC103336068, LOC103336083, LOC103336130, LOC103336143, LOC103336227, LOC103336274,
LOC103336286, LOC103336315, LOC103336333, LOC103336446, LOC103336470, LOC103336509, LOC103336587, LOC103336653, LOC103336700, LOC103336783, LOC103336894, LOC103336935, LOC103337055, LOC103337071, LOC103337133, LOC103337220, LOC103337265, LOC103337274, LOC103337318, LOC103337469, LOC103337470, LOC103337480, LOC103337527, LOC103337598, LOC103337609,
LOC103337657, LOC103337688, LOC103337751, LOC103337783, LOC103337810, LOC103337819, LOC103337859, LOC103337860, LOC103337936, LOC103338039, LOC103338074, LOC103338110, LOC103338112, LOC103338228, LOC103338375, LOC103338518, LOC103338594, LOC103338610, LOC103338635, LOC103338691, LOC103338723, LOC103338768, LOC103338784, LOC103338786, LOC103338874,
LOC103338958, LOC103338962, LOC103338990, LOC103339035, LOC103339044, LOC103339082, LOC103339095, LOC103339110, LOC103339201, LOC103339233, LOC103339314, LOC103339358, LOC103339387, LOC103339405, LOC103339418, LOC103339430, LOC103339483, LOC103339585, LOC103339598, LOC103339670, LOC103339684, LOC103339704, LOC103339804, LOC103339915, LOC103339923,
LOC103339924, LOC103339929, LOC103339933, LOC103339978, LOC103339981, LOC103339985, LOC103339989, LOC103340001, LOC103340007, LOC103340046, LOC103340057, LOC103340058, LOC103340127, LOC103340167, LOC103340304, LOC103340320, LOC103340340, LOC103340348, LOC103340457, LOC103340517, LOC103340531, LOC103340537, LOC103340549, LOC103340565, LOC103340648,
LOC103340700, LOC103340712, LOC103340864, LOC103340875, LOC103340962, LOC103340996, LOC103341006, LOC103341011, LOC103341038, LOC103341082, LOC103341090, LOC103341152, LOC103341176, LOC103341259, LOC103341272, LOC103341310, LOC103341382, LOC103341413, LOC103341459, LOC103341467, LOC103341518, LOC103341529, LOC103341579, LOC103341679, LOC103341701,
LOC103341811, LOC103341929, LOC103341982, LOC103342080, LOC103342105, LOC103342233, LOC103342259, LOC103342294, LOC103342296, LOC103342305, LOC103342347, LOC103342354, LOC103342443, LOC103342480, LOC103342506, LOC103342516, LOC103342557, LOC103342610, LOC103342624, LOC103342649, LOC103342660, LOC103342719, LOC103342725, LOC103342750, LOC103342763,
LOC103342768, LOC103342823, LOC103342969, LOC103343062, LOC103343075, LOC103343099, LOC103343146, LOC103343151, LOC103343191, LOC103343198, LOC103343218, LOC103343277, LOC103343477, LOC103343486, LOC103343488, LOC103343613, LOC103343655, LOC103343703, LOC103343889, LOC103343909, LOC103343994, LOC103344090, LOC103344211, LOC103344258, LOC103344531,
LOC103344544, LOC103344625, LOC107880258, LOC107880418, LOC107880432, LOC107880640, LOC107880661, LOC107880755, LOC107880871, LOC107880973, LOC107880981, LOC107881002, LOC107881352, LOC107881400, LOC107881543, LOC107881690, LOC107881749, LOC107881863, LOC107881882, LOC107881915, LOC107881966, LOC107882036, TRNAD-GUC, TRNAE-UUC, TRNAF-GAA,
TRNAH-GUG, TRNAK-CUU, TRNAM-CAU, TRNAP-UGG, TRNAR-UCU, TRNAS-AGA
